Organism: Actinidia chinensis
Source: MapMan bin assignment (PLAZA 5.0)

Genes assigned to this bin (2):
- Actinidia22108
- Actinidia30577

MapMan bin: Cell wall organisation > sporopollenin > exine wall formation > exine patterning factor (NEF1)
Identifier: 21.8.3.2
Parent bin: Cell wall organisation > sporopollenin > exine wall formation
